Organism: Buphagus erythrorhynchus. Proteins placed by automatic annotation (unreviewed entries).

Sub-pathway: hypotaurine from L-cysteine
Step 1 of 2: cysteine dioxygenase (EC 1.13.11.20). Genes: Cdo1 (BUPERY_R00509, A0A7L3HC57)
  L-cysteine + O2 = 3-sulfino-L-alanine + H(+) [RHEA:20441]

Pathway: taurine biosynthesis (organosulfur biosynthesis) in Buphagus erythrorhynchus.
